Biosynthesis of secondary metabolites in Naumovozyma castellii (part 1 of 5)
Subsystem of ecModel_batch (Yeast-Species-GEMs, ec_Naumovozyma_castellii_GEM), a genome-scale metabolic model of Naumovozyma castellii. It holds 789 reactions and 267 genes.

1. 2-dehydropantoate 2-reductase, EC 1.1.1.169
   2-dehydropantoate + H+ + NADPH → (R)-pantoate + NADP(+)  (cytoplasm)
   Genes: PAN5 [G0VIY7_NAUCC]

2. pantothenate synthase, EC 6.3.2.1
   (R)-pantoate + ATP + beta-alanine → (R)-pantothenate + AMP + diphosphate + H+  (cytoplasm)
   Genes: PAN6 [YIL145C]

3. aldehyde dehydrogenase (acetaldehyde, NADP), EC 1.2.1.4
   acetaldehyde + H2O + NADP(+) → acetate + 2 H+ + NADPH  (cytoplasm)
   Genes: ALD6 [YPL061W]

4. acetyl-CoA synthetase (No1)
   acetate + ATP + CoA + 4.1708e-06 prot_G0VBT2 → acetyl-CoA + AMP + diphosphate  (cytoplasm)
   Genes: NCAS0B03240 [G0VBT2_NAUCC]

5. 2-isopropylmalate synthase, EC 2.3.3.13
   3-methyl-2-oxobutanoate + acetyl-CoA + H2O → 2-isopropylmalate + CoA + H+  (cytoplasm)
   Genes: LEU4 [G0VA45_NAUCC] or LEU9 [YOR108W]

6. 2-isopropylmalate hydratase (reversible) (No1)
   2-isopropylmalate + 2.9965e-05 prot_G0V616 → 2-isopropylmaleic acid + H2O  (cytoplasm)
   Genes: NCAS0A03480 [G0V616_NAUCC]

7. 2-isopropylmalate hydratase (No1)
   2-isopropylmaleic acid + H2O + 2.9965e-05 prot_G0V616 → 2-isopropylmalate  (cytoplasm)
   Genes: NCAS0A03480 [G0V616_NAUCC]

8. 3-isopropylmalate dehydratase (reversible) (No1)
   2-isopropylmaleic acid + H2O + 2.9965e-05 prot_G0V616 → (2R,3S)-3-isopropylmalate  (cytoplasm)
   Genes: NCAS0A03480 [G0V616_NAUCC]

9. 3-isopropylmalate dehydratase (No1)
   (2R,3S)-3-isopropylmalate + 2.9965e-05 prot_G0V616 → 2-isopropylmaleic acid + H2O  (cytoplasm)
   Genes: NCAS0A03480 [G0V616_NAUCC]

10. 3-isopropylmalate dehydrogenase (No1)
   (2R,3S)-3-isopropylmalate + NAD + 3.0694e-05 prot_G0VDB5 → (2S)-2-isopropyl-3-oxosuccinate + H+ + NADH  (cytoplasm)
   Genes: LEU2 [G0VDB5_NAUCC]

11. 2-oxo-4-methyl-3-carboxypentanoate decarboxylation, EC 2.6.1.42
   (2S)-2-isopropyl-3-oxosuccinate + H+ → 4-methyl-2-oxopentanoate + CO2  (cytoplasm)
   Genes: BAT2 [YJR148W]

12. 4-methyl-2-oxopentanoate decarboxylase, EC 4.1.1.-
   4-methyl-2-oxopentanoate + H+ → 3-methylbutanal + CO2  (cytoplasm)
   Genes: THI3 [G0VDV7_NAUCC]

13. aldehyde dehydrogenase (isoamyl alcohol, NADP), EC 1.1.1.2
   3-methylbutanal + H+ + NADPH → isoamylol + NADP(+)  (cytoplasm)
   Genes: NCAS0C03020 [G0VCT2_NAUCC] or ADH6 [YMR318C]

14. aldehyde dehydrogenase (indole-3-acetaldehyde, NADP), EC 1.2.1.4
   H2O + indol-3-ylacetaldehyde + NADP(+) → 2 H+ + indole-3-acetate + NADPH  (cytoplasm)
   Genes: ALD6 [YPL061W]

15. isocitrate dehydrogenase (NADP), EC 1.1.1.42
   isocitrate + NADP(+) → 2-oxoglutarate + CO2 + NADPH  (cytoplasm)
   Genes: IDP2 [YLR174W]

16. glutamate synthase (NADH2), EC 1.4.1.14
   2-oxoglutarate + H+ + L-glutamine + NADH → 2 L-glutamate + NAD  (cytoplasm)
   Genes: GLT1 [G0V927_NAUCC]

17. glutamate decarboxylase, EC 4.1.1.15
   H+ + L-glutamate → CO2 + gamma-aminobutyrate  (cytoplasm)
   Genes: GAD1 [G0VC50_NAUCC]

18. glutamyl-tRNA synthetase, EC 6.1.1.17
   ATP + L-glutamate + tRNA(Glu) → AMP + diphosphate + Glu-tRNA(Glu)  (cytoplasm)
   Genes: GUS1 [G0VF30_NAUCC]

19. histidinol-phosphate transaminase, EC 2.6.1.9
   3-(imidazol-4-yl)-2-oxopropyl dihydrogen phosphate + L-glutamate → 2-oxoglutarate + L-histidinol phosphate  (cytoplasm)
   Genes: HIS5 [G0V9W1_NAUCC]

20. isoleucine transaminase, EC 2.6.1.42
   2-oxoglutarate + L-isoleucine → (S)-3-methyl-2-oxopentanoate + L-glutamate  (cytoplasm)
   Genes: BAT2 [YJR148W]

21. 3-methyl-2-oxopentanoate decarboxylase, EC 4.1.1.-, 4.1.1.1, 4.1.1.43, 4.1.1.74
   (S)-3-methyl-2-oxopentanoate + H+ → 2-methylbutanal + CO2  (cytoplasm)
   Genes: Naumovozyma_castellii@Seq_4084 or THI3 [G0VDV7_NAUCC] or PDC6 [YGR087C] or PDC1 [YLR044C] or PDC5 [YLR134W]

22. aldehyde dehydrogenase (2-methylbutanol, NADP), EC 1.1.1.-, 1.1.1.2
   2-methylbutanal + H+ + NADPH → 2-methylbutanol + NADP(+)  (cytoplasm)
   Genes: NCAS0C03020 [G0VCT2_NAUCC] or YPR1 [YDR368W] or ADH6 [YMR318C]

23. glucose 6-phosphate dehydrogenase (No1)
   D-glucose 6-phosphate + NADP(+) + 4.8648e-07 prot_G0VJI9 → 6-O-phosphono-D-glucono-1,5-lactone + H+ + NADPH  (cytoplasm)
   Genes: NCAS0H03590 [G0VJI9_NAUCC]

24. 6-phosphogluconolactonase, EC 3.1.1.31
   6-O-phosphono-D-glucono-1,5-lactone + H2O → 6-phospho-D-gluconate + H+  (cytoplasm)
   Genes: SOL4 [G0VDT5_NAUCC] or SOL3 [YHR163W]

25. phosphogluconate dehydrogenase (No1)
   6-phospho-D-gluconate + NADP(+) + 3.8052e-06 prot_G0VGR6 → CO2 + D-ribulose 5-phosphate + NADPH  (cytoplasm)
   Genes: GND2 [G0VGR6_NAUCC]

26. ribose-5-phosphate isomerase, EC 5.3.1.6
   D-ribulose 5-phosphate → ribose-5-phosphate  (cytoplasm)
   Genes: RKI1 [G0VA31_NAUCC]

27. phosphoribosylpyrophosphate synthetase, EC 2.7.6.1
   ATP + ribose-5-phosphate → AMP + H+ + PRPP  (cytoplasm)
   Genes: (PRS1 [G0V5T2_NAUCC] and PRS2 [YER099C]) or (PRS1 [G0V5T2_NAUCC] and PRS3 [G0V8L5_NAUCC]) or (PRS1 [G0V5T2_NAUCC] and PRS4 [G0V946_NAUCC]) or (PRS2 [YER099C] and PRS5 [G0VCY8_NAUCC]) or (PRS4 [G0V946_NAUCC] and PRS5 [G0VCY8_NAUCC])

28. ATP phosphoribosyltransferase, EC 2.4.2.17
   ATP + PRPP → 5-phosphoribosyl-ATP + diphosphate  (cytoplasm)
   Genes: HIS1 [G0VFW6_NAUCC]

29. phosphoribosyl-ATP pyrophosphatase, EC 1.1.1.23, 3.5.4.19, 3.6.1.31
   5-phosphoribosyl-ATP + H2O → 1-(5-phosphoribosyl)-5'-AMP + diphosphate + H+  (cytoplasm)
   Genes: HIS4 [G0VAT9_NAUCC]

30. phosphoribosyl-AMP cyclohydrolase, EC 1.1.1.23, 3.5.4.19, 3.6.1.31
   1-(5-phosphoribosyl)-5'-AMP + H2O → 1-(5-phospho-D-ribosyl)-5-[(5-phospho-D-ribosylamino)methylideneamino]imidazole-4-carboxamide  (cytoplasm)
   Genes: HIS4 [G0VAT9_NAUCC]

31. 1-(5-phosphoribosyl)-5-[(5-phosphoribosylamino)methylideneamino)imidazole-4-carboxamide isomerase (No1)
   1-(5-phospho-D-ribosyl)-5-[(5-phospho-D-ribosylamino)methylideneamino]imidazole-4-carboxamide + 8.6806e-06 prot_G0V8L0 → 5-[(5-phospho-1-deoxy-D-ribulos-1-ylamino)methylideneamino]-1-(5-phospho-D-ribosyl)imidazole-4-carboxamide  (cytoplasm)
   Genes: HIS6 [G0V8L0_NAUCC]

32. Imidazole-glycerol-3-phosphate synthase, EC 2.4.2.-, 4.1.3.-
   5-[(5-phospho-1-deoxy-D-ribulos-1-ylamino)methylideneamino]-1-(5-phospho-D-ribosyl)imidazole-4-carboxamide + L-glutamine → AICAR + D-erythro-1-(imidazol-4-yl)glycerol 3-phosphate + H+ + L-glutamate  (cytoplasm)
   Genes: HIS7 [G0VIV0_NAUCC]

33. phosphoribosylaminoimidazolecarboxamide formyltransferase, EC 2.1.2.3, 3.5.4.10
   10-formyl-THF + AICAR → phosphoribosyl-formamido-carboxamide + THF  (cytoplasm)
   Genes: ADE16 [YLR028C] or NCAS0F01880 [G0VGQ1_NAUCC]

34. inosine monophosphate cyclohydrolase, EC 2.1.2.3, 3.5.4.10
   phosphoribosyl-formamido-carboxamide → H2O + IMP  (cytoplasm)
   Genes: ADE16 [YLR028C] or NCAS0F01880 [G0VGQ1_NAUCC]

35. inosine monophosphate cyclohydrolase (reversible), EC 2.1.2.3, 3.5.4.10
   H2O + IMP → phosphoribosyl-formamido-carboxamide  (cytoplasm)
   Genes: ADE16 [YLR028C] or NCAS0F01880 [G0VGQ1_NAUCC]

36. phosphoribosylaminoimidazolecarboxamide formyltransferase (reversible), EC 2.1.2.3, 3.5.4.10
   phosphoribosyl-formamido-carboxamide + THF → 10-formyl-THF + AICAR  (cytoplasm)
   Genes: ADE16 [YLR028C] or NCAS0F01880 [G0VGQ1_NAUCC]

37. glycinamide ribotide transformylase, EC 2.1.2.2
   10-formyl-THF + 5-phospho-ribosyl-glycineamide → 5'-phosphoribosyl-N-formylglycineamide + H+ + THF  (cytoplasm)
   Genes: ADE8 [G0V8G8_NAUCC]

38. 5'-phosphoribosylformyl glycinamidine synthetase, EC 6.3.5.3
   5'-phosphoribosyl-N-formylglycineamide + ATP + H2O + L-glutamine → 5'-phosphoribosyl-N-formylglycineamidine + ADP + H+ + L-glutamate + phosphate  (cytoplasm)
   Genes: ADE6 [G0V5P5_NAUCC]

39. phopshoribosylaminoimidazole synthetase, EC 6.3.3.1, 6.3.4.13
   5'-phosphoribosyl-N-formylglycineamidine + ATP → 5'-phosphoribosyl-5-aminoimidazole + ADP + 2 H+ + phosphate  (cytoplasm)
   Genes: ADE5,7 [G0VF37_NAUCC]

40. phosphoribosylaminoimidazole-carboxylase (No1)
   5'-phosphoribosyl-5-aminoimidazole + ATP + CO2 + H2O + 6.9444e-06 prot_G0VJ46 → ADP + H+ + phosphate + phosphoribosyl-carboxy-aminoimidazole  (cytoplasm)
   Genes: ADE2 [G0VJ46_NAUCC]

41. phosphoribosyl amino imidazolesuccinocarbozamide synthetase, EC 6.3.2.6
   ATP + L-aspartate + phosphoribosyl-carboxy-aminoimidazole → 5'-phosphoribosyl-4-(N-succinocarboxamide)-5-aminoimidazole + ADP + H+ + phosphate  (cytoplasm)
   Genes: ADE1 [G0VK20_NAUCC]

42. adenylosuccinate lyase (AICAR) (No1)
   5'-phosphoribosyl-4-(N-succinocarboxamide)-5-aminoimidazole + 0.00015964 prot_G0VKR1 → AICAR + fumarate  (cytoplasm)
   Genes: ADE13 [G0VKR1_NAUCC]

43. fumarase, cytoplasmic, EC 4.2.1.2
   fumarate + H2O → (S)-malate  (cytoplasm)
   Genes: FUM1 [G0VE52_NAUCC]

44. fumarase, cytoplasmic (reversible), EC 4.2.1.2
   (S)-malate → fumarate + H2O  (cytoplasm)
   Genes: FUM1 [G0VE52_NAUCC]

45. argininosuccinate lyase (reversible), EC 4.3.2.1
   fumarate + L-arginine → (N(omega)-L-arginino)succinic acid  (cytoplasm)
   Genes: ARG4 [YHR018C]

46. argininosuccinate lyase, EC 4.3.2.1
   (N(omega)-L-arginino)succinic acid → fumarate + L-arginine  (cytoplasm)
   Genes: ARG4 [YHR018C]

47. adenylosuccinate lyase (reversible) (No1)
   AMP + fumarate + 0.00015964 prot_G0VKR1 → adenylo-succinate  (cytoplasm)
   Genes: ADE13 [G0VKR1_NAUCC]

48. adenylosuccinate lyase (No1)
   adenylo-succinate + 0.00015964 prot_G0VKR1 → AMP + fumarate  (cytoplasm)
   Genes: ADE13 [G0VKR1_NAUCC]

49. arginase (No1)
   H2O + L-arginine + 5.1728e-07 prot_G0VCG1 → ornithine + urea  (cytoplasm)
   Genes: CAR1 [G0VCG1_NAUCC]

50. ornithine carbamoyltransferase, EC 2.1.3.3
   carbamoyl phosphate + ornithine → H+ + L-citrulline + phosphate  (cytoplasm)
   Genes: ARG3 [G0V7Q0_NAUCC]

51. argininosuccinate synthase (No1)
   ATP + L-aspartate + L-citrulline + 0.0003575 prot_G0VCZ3 → (N(omega)-L-arginino)succinic acid + AMP + diphosphate + H+  (cytoplasm)
   Genes: NCAS0C03640 [G0VCZ3_NAUCC]

52. argininosuccinate synthase (reversible) (No1)
   (N(omega)-L-arginino)succinic acid + AMP + diphosphate + H+ + 0.0003575 prot_G0VCZ3 → ATP + L-aspartate + L-citrulline  (cytoplasm)
   Genes: NCAS0C03640 [G0VCZ3_NAUCC]

53. asparagine synthase (glutamine-hydrolysing), EC 6.3.5.4
   ATP + H2O + L-aspartate + L-glutamine → AMP + diphosphate + H+ + L-asparagine + L-glutamate  (cytoplasm)
   Genes: ASN2 [YGR124W] or ASN1 [G0VH62_NAUCC]

54. L-asparaginase, EC 3.5.1.1
   H2O + L-asparagine → ammonium + L-aspartate  (cytoplasm)
   Genes: ASP1 [G0VH02_NAUCC]

55. aspartate kinase (No1)
   ATP + L-aspartate + 1.2237e-06 prot_G0VFW2 → 4-phospho-L-aspartate + ADP  (cytoplasm)
   Genes: HOM3 [G0VFW2_NAUCC]

56. aspartate-semialdehyde dehydrogenase, EC 1.2.1.11
   4-phospho-L-aspartate + H+ + NADPH → L-aspartate 4-semialdehyde + NADP(+) + phosphate  (cytoplasm)
   Genes: HOM2 [G0VBU8_NAUCC]

57. homoserine dehydrogenase (NADH) (No1)
   H+ + L-aspartate 4-semialdehyde + NADH + 1.2302e-05 prot_G0V6U9 → L-homoserine + NAD  (cytoplasm)
   Genes: HOM6 [G0V6U9_NAUCC]

58. homoserine kinase, EC 2.7.1.39
   ATP + L-homoserine → ADP + H+ + O-phospho-L-homoserine  (cytoplasm)
   Genes: THR1 [G0V6Y4_NAUCC]

59. threonine synthase, EC 4.2.3.1
   H2O + O-phospho-L-homoserine → L-threonine + phosphate  (cytoplasm)
   Genes: NCAS0H02370 [G0VJ68_NAUCC] or NCAS0H02370 [G0VJ68_NAUCC]

60. L-threonine deaminase, EC 4.3.1.17, 4.3.1.19
   L-threonine → 2-oxobutanoate + ammonium  (cytoplasm)
   Genes: NCAS0A15330 [G0V9E0_NAUCC]

61. threonine aldolase, EC 4.1.2.48
   L-threonine → acetaldehyde + L-glycine  (cytoplasm)
   Genes: GLY1 [G0V8R2_NAUCC]

62. acetaldehyde condensation, EC 4.1.1.-, 4.1.1.1, 4.1.1.43, 4.1.1.74
   2 acetaldehyde → (R)-acetoin  (cytoplasm)
   Genes: Naumovozyma_castellii@Seq_4084 or PDC6 [YGR087C] or PDC1 [YLR044C] or PDC5 [YLR134W]

63. pyruvate decarboxylase (acetoin-forming), EC 4.1.1.-, 4.1.1.1, 4.1.1.43, 4.1.1.74
   acetaldehyde + H+ + pyruvate → (R)-acetoin + CO2  (cytoplasm)
   Genes: Naumovozyma_castellii@Seq_4084 or PDC6 [YGR087C] or PDC1 [YLR044C] or PDC5 [YLR134W]

64. alcohol dehydrogenase, (acetaldehyde to ethanol), EC 1.1.1.1
   acetaldehyde + H+ + NADH → ethanol + NAD  (cytoplasm)
   Genes: ADH5 [YBR145W] or ADH1 [YOL086C]

65. alcohol dehydrogenase (ethanol to acetaldehyde), EC 1.1.1.1
   ethanol + NAD → acetaldehyde + H+ + NADH  (cytoplasm)
   Genes: ADH2 [YMR303C]

66. acetaldehyde dehydrogenase, EC 1.2.1.3
   acetaldehyde + H2O + NAD → acetate + H+ + NADH  (cytoplasm)
   Genes: HFD1 [G0VGL4_NAUCC] or ALD2 [G0VDN2_NAUCC] or ALD5 [G0VCK2_NAUCC] or ALD4 [YOR374W]

67. phosphoribosylglycinamidine synthetase, EC 6.3.3.1, 6.3.4.13
   5-phosphoribosylamine + ATP + L-glycine → 5-phospho-ribosyl-glycineamide + ADP + H+ + phosphate  (cytoplasm)
   Genes: ADE5,7 [G0VF37_NAUCC]

68. glycine hydroxymethyltransferase (reversible), EC 2.1.2.1
   5,10-methylenetetrahydrofolate + H2O + L-glycine → L-serine + THF  (cytoplasm)
   Genes: SHM2 [YLR058C]

69. glycine hydroxymethyltransferase, EC 2.1.2.1
   L-serine + THF → 5,10-methylenetetrahydrofolate + H2O + L-glycine  (cytoplasm)
   Genes: SHM2 [YLR058C]

70. L-serine deaminase, EC 4.3.1.17, 4.3.1.19
   L-serine → ammonium + pyruvate  (cytoplasm)
   Genes: NCAS0A15330 [G0V9E0_NAUCC]

71. pyruvate decarboxylase, EC 4.1.1.-, 4.1.1.1, 4.1.1.43, 4.1.1.74
   H+ + pyruvate → acetaldehyde + CO2  (cytoplasm)
   Genes: Naumovozyma_castellii@Seq_4084 or PDC6 [YGR087C] or PDC1 [YLR044C] or PDC5 [YLR134W]

72. phenylalanine transaminase, EC 2.6.1.57, 2.6.1.7
   L-phenylalanine + pyruvate → keto-phenylpyruvate + L-alanine  (cytoplasm)
   Genes: ARO9 [G0VA76_NAUCC]

73. tryptophan transaminase, EC 2.6.1.57, 2.6.1.7
   keto-phenylpyruvate + L-tryptophan → indole-3-pyruvate + L-phenylalanine  (cytoplasm)
   Genes: ARO9 [G0VA76_NAUCC]

74. indole-3-pyruvate decarboxylase, EC 4.1.1.-, 4.1.1.1, 4.1.1.43, 4.1.1.74
   H+ + indole-3-pyruvate → CO2 + indol-3-ylacetaldehyde  (cytoplasm)
   Genes: Naumovozyma_castellii@Seq_4084 or PDC6 [YGR087C] or PDC1 [YLR044C] or PDC5 [YLR134W]

75. aldehyde dehydrogenase (tryptophol, NAD) (No1)
   H+ + indol-3-ylacetaldehyde + NADH + 8.0515e-06 prot_G0V924 → NAD + tryptophol  (cytoplasm)
   Genes: SFA1 [G0V924_NAUCC]

76. phenylalanine transaminase, EC 2.6.1.39, 2.6.1.57
   2-oxoglutarate + L-phenylalanine → keto-phenylpyruvate + L-glutamate  (cytoplasm)
   Genes: ARO8 [G0VF72_NAUCC]

77. phenylalanine transaminase (reversible), EC 2.6.1.39, 2.6.1.57
   keto-phenylpyruvate + L-glutamate → 2-oxoglutarate + L-phenylalanine  (cytoplasm)
   Genes: ARO8 [G0VF72_NAUCC]

78. leucine transaminase, EC 2.6.1.42
   2-oxoglutarate + L-leucine → 4-methyl-2-oxopentanoate + L-glutamate  (cytoplasm)
   Genes: BAT2 [YJR148W]

79. leucine transaminase (reversible), EC 2.6.1.42
   4-methyl-2-oxopentanoate + L-glutamate → 2-oxoglutarate + L-leucine  (cytoplasm)
   Genes: BAT2 [YJR148W]

80. tryptophan transaminase, EC 2.6.1.39, 2.6.1.57
   2-oxoglutarate + L-tryptophan → indole-3-pyruvate + L-glutamate  (cytoplasm)
   Genes: ARO8 [G0VF72_NAUCC]

81. saccharopine dehydrogenase (NADP, L-glutamate forming), EC 1.5.1.10
   H+ + L-allysine + L-glutamate + NADPH → H2O + L-saccharopine + NADP(+)  (cytoplasm)
   Genes: LYS9 [G0V6M9_NAUCC]

82. saccharopine dehydrogenase (NAD, L-lysine forming) (No1)
   H2O + L-saccharopine + NAD + 1.4775e-05 prot_G0V7H5 → 2-oxoglutarate + H+ + L-lysine + NADH  (cytoplasm)
   Genes: LYS1 [G0V7H5_NAUCC]

83. valine transaminase, EC 2.6.1.42
   2-oxoglutarate + L-valine → 3-methyl-2-oxobutanoate + L-glutamate  (cytoplasm)
   Genes: BAT2 [YJR148W]

84. 3-methyl-2-oxobutanoate decarboxylase, EC 4.1.1.-, 4.1.1.1, 4.1.1.43, 4.1.1.74
   3-methyl-2-oxobutanoate + H+ → CO2 + isobutyraldehyde  (cytoplasm)
   Genes: Naumovozyma_castellii@Seq_4084 or PDC6 [YGR087C] or PDC1 [YLR044C] or PDC5 [YLR134W]

85. aldehyde dehydrogenase (isobutyl alcohol, NADP), EC 1.1.1.2
   H+ + isobutyraldehyde + NADPH → isobutanol + NADP(+)  (cytoplasm)
   Genes: NCAS0C03020 [G0VCT2_NAUCC] or ADH6 [YMR318C]

86. prephenate dehydrogenase (NADP) (No1)
   NADP(+) + prephenate + 1.0562e-05 prot_G0VBE1 → 3-(4-hydroxyphenyl)pyruvate + CO2 + NADPH  (cytoplasm)
   Genes: TYR1 [G0VBE1_NAUCC]

87. tyrosine transaminase, EC 2.6.1.39, 2.6.1.57
   3-(4-hydroxyphenyl)pyruvate + L-glutamate → 2-oxoglutarate + L-tyrosine  (cytoplasm)
   Genes: ARO8 [G0VF72_NAUCC]

88. isocitrate dehydrogenase (NADP) (reversible), EC 1.1.1.42
   2-oxoglutarate + CO2 + NADPH → isocitrate + NADP(+)  (cytoplasm)
   Genes: IDP2 [YLR174W]

89. isocitrate lyase, EC 4.1.3.1, 4.1.3.30
   isocitrate → glyoxylate + succinate  (cytoplasm)
   Genes: ICL1 [G0VFY2_NAUCC]

90. alanine glyoxylate aminotransferase, EC 2.6.1.44
   glyoxylate + L-alanine → L-glycine + pyruvate  (cytoplasm)
   Genes: AGX1 [G0VD08_NAUCC]

91. tyrosine transaminase (reversible), EC 2.6.1.57, 2.6.1.7
   L-tyrosine + pyruvate → 3-(4-hydroxyphenyl)pyruvate + L-alanine  (cytoplasm)
   Genes: ARO9 [G0VA76_NAUCC]

92. tyrosine transaminase, EC 2.6.1.57, 2.6.1.7
   3-(4-hydroxyphenyl)pyruvate + L-alanine → L-tyrosine + pyruvate  (cytoplasm)
   Genes: ARO9 [G0VA76_NAUCC]

93. tyrosine transaminase (reversible), EC 2.6.1.39, 2.6.1.57
   2-oxoglutarate + L-tyrosine → 3-(4-hydroxyphenyl)pyruvate + L-glutamate  (cytoplasm)
   Genes: ARO8 [G0VF72_NAUCC]

94. isoleucine transaminase (reversible), EC 2.6.1.42
   (S)-3-methyl-2-oxopentanoate + L-glutamate → 2-oxoglutarate + L-isoleucine  (cytoplasm)
   Genes: BAT2 [YJR148W]

95. aspartate transaminase (arm)
   2-oxoglutarate + L-aspartate → pmet_r_0216  (cytoplasm)
   Genes: AAT2 [G0V683_NAUCC] or AAT1 [G0V6N5_NAUCC]

96. aspartate transaminase (No1)
   pmet_r_0216 + 8.6266e-07 prot_G0V683 → L-glutamate + oxaloacetate  (cytoplasm)
   Genes: AAT2 [G0V683_NAUCC]

97. valine transaminase (reversible), EC 2.6.1.42
   3-methyl-2-oxobutanoate + L-glutamate → 2-oxoglutarate + L-valine  (cytoplasm)
   Genes: BAT2 [YJR148W]

98. L-erythro-4-hydroxyglutamate:2-oxoglutarate aminotransferase (No1)
   2-oxoglutarate + erythro-4-hydroxy-L-glutamic acid + 8.6266e-07 prot_G0V683 → 4-hydroxy-2-oxoglutarate + L-glutamate  (cytoplasm)
   Genes: AAT2 [G0V683_NAUCC]

99. 2-aminoadipate transaminase (arm)
   2-oxoadipic acid + L-glutamate → pmet_r_0018  (cytoplasm)
   Genes: YER152C [G0V651_NAUCC] or ARO8 [G0VF72_NAUCC] or BNA3 [G0V7N2_NAUCC]

100. 2-aminoadipate transaminase (No1)
   pmet_r_0018 + 8.25e-06 prot_G0V651 → 2-oxoglutarate + L-2-aminoadipate  (cytoplasm)
   Genes: YER152C [G0V651_NAUCC]

101. ornithine transaminase (No1)
   2-oxoglutarate + ornithine + 6.4599e-05 prot_G0VKY5 → L-glutamate + L-glutamic 5-semialdehyde  (cytoplasm)
   Genes: CAR2 [G0VKY5_NAUCC]

102. aspartate transaminase (reversible) (arm)
   L-glutamate + oxaloacetate → pmet_r_0216_REV  (cytoplasm)
   Genes: AAT2 [G0V683_NAUCC] or AAT1 [G0V6N5_NAUCC]

103. aspartate transaminase (reversible) (No1)
   4.8393e-07 prot_G0V683 + pmet_r_0216_REV → 2-oxoglutarate + L-aspartate  (cytoplasm)
   Genes: AAT2 [G0V683_NAUCC]

104. 2-aminoadipate transaminase (reversible) (arm)
   2-oxoglutarate + L-2-aminoadipate → pmet_r_0018_REV  (cytoplasm)
   Genes: YER152C [G0V651_NAUCC] or ARO8 [G0VF72_NAUCC] or BNA3 [G0V7N2_NAUCC]

105. 2-aminoadipate transaminase (reversible) (No1)
   8.25e-06 prot_G0V651 + pmet_r_0018_REV → 2-oxoadipic acid + L-glutamate  (cytoplasm)
   Genes: YER152C [G0V651_NAUCC]

106. 2-aminoadipate transaminase (reversible) (No2)
   8.25e-06 prot_G0VF72 + pmet_r_0018_REV → 2-oxoadipic acid + L-glutamate  (cytoplasm)
   Genes: ARO8 [G0VF72_NAUCC]

107. 2-aminoadipate transaminase (reversible) (No3)
   8.25e-06 prot_G0V7N2 + pmet_r_0018_REV → 2-oxoadipic acid + L-glutamate  (cytoplasm)
   Genes: BNA3 [G0V7N2_NAUCC]

108. aspartate transaminase (reversible) (No2)
   4.8393e-07 prot_G0V6N5 + pmet_r_0216_REV → 2-oxoglutarate + L-aspartate  (cytoplasm)
   Genes: AAT1 [G0V6N5_NAUCC]

109. L-aminoadipate-semialdehyde dehydrogenase (NADPH), EC 1.2.1.31, 1.2.1.95, 2.7.8.7
   ATP + H+ + L-2-aminoadipate + NADPH → AMP + diphosphate + L-allysine + NADP(+)  (cytoplasm)
   Genes: LYS2 [G0VJU1_NAUCC] and LYS5 [G0VEW7_NAUCC]

110. 2-aminoadipate transaminase (No2)
   pmet_r_0018 + 8.25e-06 prot_G0VF72 → 2-oxoglutarate + L-2-aminoadipate  (cytoplasm)
   Genes: ARO8 [G0VF72_NAUCC]

111. 2-aminoadipate transaminase (No3)
   pmet_r_0018 + 8.25e-06 prot_G0V7N2 → 2-oxoglutarate + L-2-aminoadipate  (cytoplasm)
   Genes: BNA3 [G0V7N2_NAUCC]

112. phosphoenolpyruvate carboxykinase, EC 4.1.1.49
   ATP + oxaloacetate → ADP + CO2 + phosphoenolpyruvate  (cytoplasm)
   Genes: PCK1 [G0V5Y5_NAUCC]

113. enolase (reversible), EC 4.2.1.11
   H2O + phosphoenolpyruvate → 2-phospho-D-glyceric acid  (cytoplasm)
   Genes: NCAS0C05630 [G0VDJ1_NAUCC] or ENO1 [YGR254W] or ENO2 [YHR174W] or ERR3 [YMR323W] or ERR1 [YOR393W]

114. enolase, EC 4.2.1.11
   2-phospho-D-glyceric acid → H2O + phosphoenolpyruvate  (cytoplasm)
   Genes: NCAS0C05630 [G0VDJ1_NAUCC] or ENO1 [YGR254W] or ENO2 [YHR174W] or ERR3 [YMR323W] or ERR1 [YOR393W]

115. 3-deoxy-D-arabino-heptulosonate 7-phosphate synthetase (arm)
   D-erythrose 4-phosphate + H2O + phosphoenolpyruvate → pmet_r_0042  (cytoplasm)
   Genes: ARO4 [G0VIU8_NAUCC] or ARO3 [G0V816_NAUCC]

116. 3-deoxy-D-arabino-heptulosonate 7-phosphate synthetase (No1)
   2.3742e-05 prot_G0VIU8 + pmet_r_0042 → 7-phospho-2-dehydro-3-deoxy-D-arabino-heptonic acid + phosphate  (cytoplasm)
   Genes: ARO4 [G0VIU8_NAUCC]

117. 3-dehydroquinate synthase (No1)
   7-phospho-2-dehydro-3-deoxy-D-arabino-heptonic acid + 8.2672e-06 prot_G0VBX7 → 3-dehydroquinate + phosphate  (cytoplasm)
   Genes: ARO1 [G0VBX7_NAUCC]

118. 3-dehydroquinate dehydratase (No1)
   3-dehydroquinate + 8.2672e-06 prot_G0VBX7 → 3-dehydroshikimate + H2O  (cytoplasm)
   Genes: ARO1 [G0VBX7_NAUCC]

119. shikimate dehydrogenase (No1)
   3-dehydroshikimate + H+ + NADPH + 8.2672e-06 prot_G0VBX7 → NADP(+) + shikimate  (cytoplasm)
   Genes: ARO1 [G0VBX7_NAUCC]

120. shikimate kinase (No1)
   ATP + shikimate + 8.2672e-06 prot_G0VBX7 → 3-phosphoshikimic acid + ADP + H+  (cytoplasm)
   Genes: ARO1 [G0VBX7_NAUCC]

121. 3-phosphoshikimate 1-carboxyvinyltransferase (No1)
   3-phosphoshikimic acid + phosphoenolpyruvate + 8.2672e-06 prot_G0VBX7 → 5-O-(1-carboxyvinyl)-3-phosphoshikimic acid + phosphate  (cytoplasm)
   Genes: ARO1 [G0VBX7_NAUCC]

122. chorismate synthase (No1)
   5-O-(1-carboxyvinyl)-3-phosphoshikimic acid + 0.00031928 prot_G0VEW0 → chorismate + phosphate  (cytoplasm)
   Genes: ARO2 [G0VEW0_NAUCC]

123. anthranilate synthase, EC 4.1.3.27
   chorismate + L-glutamine → anthranilate + H+ + L-glutamate + pyruvate  (cytoplasm)
   Genes: TRP2 [G0V938_NAUCC] and TRP3 [G0VHD7_NAUCC]

124. chorismate mutase (No1)
   chorismate + 7.6947e-07 prot_G0V867 → prephenate  (cytoplasm)
   Genes: ARO7 [G0V867_NAUCC]

125. prephenate dehydratase, EC 4.2.1.51
   H+ + prephenate → CO2 + H2O + keto-phenylpyruvate  (cytoplasm)
   Genes: PHA2 [G0VFE0_NAUCC]

126. phenylalanine transaminase (reversible), EC 2.6.1.57, 2.6.1.7
   keto-phenylpyruvate + L-alanine → L-phenylalanine + pyruvate  (cytoplasm)
   Genes: ARO9 [G0VA76_NAUCC]

127. 3-deoxy-D-arabino-heptulosonate 7-phosphate synthetase (No2)
   2.3742e-05 prot_G0V816 + pmet_r_0042 → 7-phospho-2-dehydro-3-deoxy-D-arabino-heptonic acid + phosphate  (cytoplasm)
   Genes: ARO3 [G0V816_NAUCC]

128. pyruvate kinase (No1)
   ADP + H+ + phosphoenolpyruvate + 1.1973e-06 prot_Q875Z9 → ATP + pyruvate  (cytoplasm)
   Genes: PYK2 [KPYK_NAUCC]

129. phosphoglycerate mutase (reversible) (arm)
   2-phospho-D-glyceric acid → pmet_r_0893_REV  (cytoplasm)
   Genes: YOR283W [G0VB23_NAUCC] or GPM1 [G0VGV0_NAUCC]

130. phosphoglycerate mutase (reversible) (No1)
   5.2411e-07 prot_G0VB23 + pmet_r_0893_REV → 3-phosphonato-D-glycerate(3-)  (cytoplasm)
   Genes: YOR283W [G0VB23_NAUCC]

131. phosphoglycerate mutase (arm)
   3-phosphonato-D-glycerate(3-) → pmet_r_0893  (cytoplasm)
   Genes: YOR283W [G0VB23_NAUCC] or GPM1 [G0VGV0_NAUCC]

132. phosphoglycerate mutase (No1)
   pmet_r_0893 + 5.2411e-07 prot_G0VB23 → 2-phospho-D-glyceric acid  (cytoplasm)
   Genes: YOR283W [G0VB23_NAUCC]

133. phosphoglycerate mutase (No2)
   5.2411e-07 prot_G0VGV0 + pmet_r_0893 → 2-phospho-D-glyceric acid  (cytoplasm)
   Genes: GPM1 [G0VGV0_NAUCC]

134. phosphoglycerate kinase (reversible) (No1)
   3-phosphonato-D-glycerate(3-) + ATP + 7.8468e-07 prot_G0VIH0 → 1,3-bisphospho-D-glycerate + ADP  (cytoplasm)
   Genes: NCAS0G03180 [G0VIH0_NAUCC]

135. glyceraldehyde-3-phosphate dehydrogenase (reversible), EC 1.2.1.12
   1,3-bisphospho-D-glycerate + H+ + NADH → glyceraldehyde 3-phosphate + NAD + phosphate  (cytoplasm)
   Genes: TDH3 [YGR192C] or TDH1 [YJL052W] or NCAS0F04110 [G0VHC2_NAUCC]

136. glyceraldehyde-3-phosphate dehydrogenase, EC 1.2.1.12
   glyceraldehyde 3-phosphate + NAD + phosphate → 1,3-bisphospho-D-glycerate + H+ + NADH  (cytoplasm)
   Genes: TDH3 [YGR192C] or TDH1 [YJL052W] or NCAS0F04110 [G0VHC2_NAUCC]

137. diphosphoglyceromutase (No1)
   1,3-bisphospho-D-glycerate + 5.2411e-07 prot_G0VGV0 → 2,3-bisphospho-D-glyceric acid + H+  (cytoplasm)
   Genes: GPM1 [G0VGV0_NAUCC]

138. diphosphoglyceromutase (reversible) (No1)
   2,3-bisphospho-D-glyceric acid + H+ + 5.2411e-07 prot_G0VGV0 → 1,3-bisphospho-D-glycerate  (cytoplasm)
   Genes: GPM1 [G0VGV0_NAUCC]

139. phosphoglycerate kinase (No1)
   1,3-bisphospho-D-glycerate + ADP + 2.8842e-07 prot_G0VIH0 → 3-phosphonato-D-glycerate(3-) + ATP  (cytoplasm)
   Genes: NCAS0G03180 [G0VIH0_NAUCC]

140. transaldolase (No1)
   glyceraldehyde 3-phosphate + sedoheptulose 7-phosphate + 1.213e-05 prot_G0VKQ5 → D-erythrose 4-phosphate + D-fructose 6-phosphate  (cytoplasm)
   Genes: TAL1 [G0VKQ5_NAUCC]

141. transketolase 2 (No1)
   D-erythrose 4-phosphate + D-xylulose 5-phosphate + 2.851e-06 prot_G0VJU0 → D-fructose 6-phosphate + glyceraldehyde 3-phosphate  (cytoplasm)
   Genes: TKL2 [G0VJU0_NAUCC]

142. phosphofructokinase (No1)
   ATP + D-fructose 6-phosphate + 7.7809e-07 prot_G0VGB3 → ADP + D-fructose 1,6-bisphosphate + H+  (cytoplasm)
   Genes: PFK1 [G0VGB3_NAUCC]

143. fructose-bisphosphatase, EC 3.1.3.11
   D-fructose 1,6-bisphosphate + H2O → D-fructose 6-phosphate + phosphate  (cytoplasm)
   Genes: FBP1 [G0VKS4_NAUCC]

144. glucose-6-phosphate isomerase (reversible) (No1)
   D-fructose 6-phosphate + 4.2735e-07 prot_G0VBH6 → D-glucose 6-phosphate  (cytoplasm)
   Genes: PGI1 [G0VBH6_NAUCC]

145. phosphoglucomutase, EC 5.4.2.2
   D-glucose 6-phosphate → D-glucose 1-phosphate  (cytoplasm)
   Genes: PGM2 [YMR105C] or PGM1 [G0VGL0_NAUCC]

146. phosphoglucomutase (reversible), EC 5.4.2.2
   D-glucose 1-phosphate → D-glucose 6-phosphate  (cytoplasm)
   Genes: PGM2 [YMR105C] or PGM1 [G0VGL0_NAUCC]

147. glucose-6-phosphate isomerase (No1)
   D-glucose 6-phosphate + 2.7778e-07 prot_G0VBH6 → D-fructose 6-phosphate  (cytoplasm)
   Genes: PGI1 [G0VBH6_NAUCC]

148. mannose-6-phosphate isomerase (reversible) (No1)
   D-fructose 6-phosphate + 1.9701e-06 prot_G0V782 → D-mannose 6-phosphate  (cytoplasm)
   Genes: PMI40 [G0V782_NAUCC]

149. mannose-6-phosphate isomerase (No1)
   D-mannose 6-phosphate + 1.3889e-05 prot_G0V782 → D-fructose 6-phosphate  (cytoplasm)
   Genes: PMI40 [G0V782_NAUCC]

150. transaldolase (reversible) (No1)
   D-erythrose 4-phosphate + D-fructose 6-phosphate + 1.213e-05 prot_G0VKQ5 → glyceraldehyde 3-phosphate + sedoheptulose 7-phosphate  (cytoplasm)
   Genes: TAL1 [G0VKQ5_NAUCC]

151. fructose-bisphosphate aldolase (reversible) (No1)
   dihydroxyacetone phosphate + glyceraldehyde 3-phosphate + 0.13889 prot_G0VJC3 → D-fructose 1,6-bisphosphate  (cytoplasm)
   Genes: FBA1 [G0VJC3_NAUCC]

152. fructose-bisphosphate aldolase (No1)
   D-fructose 1,6-bisphosphate + 4.3066e-06 prot_G0VJC3 → dihydroxyacetone phosphate + glyceraldehyde 3-phosphate  (cytoplasm)
   Genes: FBA1 [G0VJC3_NAUCC]

153. glycerol-3-phosphate dehydrogenase (NAD) (No1)
   dihydroxyacetone phosphate + H+ + NADH + 7.1225e-07 prot_G0VK39 → glycerol 3-phosphate + NAD  (cytoplasm)
   Genes: NCAS0I02050 [G0VK39_NAUCC]

154. triose-phosphate isomerase (No1)
   dihydroxyacetone phosphate + 5.5556e-07 prot_G0V834 → glyceraldehyde 3-phosphate  (cytoplasm)
   Genes: TPI1 [G0V834_NAUCC]

155. transketolase 1 (reversible) (No1)
   glyceraldehyde 3-phosphate + sedoheptulose 7-phosphate + 2.851e-06 prot_G0VJU0 → D-xylulose 5-phosphate + ribose-5-phosphate  (cytoplasm)
   Genes: TKL2 [G0VJU0_NAUCC]

156. transketolase 1 (No1)
   D-xylulose 5-phosphate + ribose-5-phosphate + 2.851e-06 prot_G0VJU0 → glyceraldehyde 3-phosphate + sedoheptulose 7-phosphate  (cytoplasm)
   Genes: TKL2 [G0VJU0_NAUCC]

157. transketolase 2 (reversible) (No1)
   D-fructose 6-phosphate + glyceraldehyde 3-phosphate + 2.851e-06 prot_G0VJU0 → D-erythrose 4-phosphate + D-xylulose 5-phosphate  (cytoplasm)
   Genes: TKL2 [G0VJU0_NAUCC]

158. sedoheptulose 1,7-bisphosphate D-glyceraldehyde-3-phosphate-lyase (reversible) (No1)
   D-erythrose 4-phosphate + dihydroxyacetone phosphate + 0.13889 prot_G0VJC3 → sedoheptulose 1,7-bisphosphate  (cytoplasm)
   Genes: FBA1 [G0VJC3_NAUCC]

159. sedoheptulose bisphosphatase, EC 3.1.3.37
   sedoheptulose 1,7-bisphosphate → phosphate + sedoheptulose 7-phosphate  (cytoplasm)
   Genes: SHB17 [G0VAE6_NAUCC]

160. phosphofructokinase (s7p) (No1)
   ATP + sedoheptulose 7-phosphate + 7.7809e-07 prot_G0VGB3 → ADP + H+ + sedoheptulose 1,7-bisphosphate  (cytoplasm)
   Genes: PFK1 [G0VGB3_NAUCC]

161. sedoheptulose 1,7-bisphosphate D-glyceraldehyde-3-phosphate-lyase (No1)
   sedoheptulose 1,7-bisphosphate + 0.092593 prot_G0VJC3 → D-erythrose 4-phosphate + dihydroxyacetone phosphate  (cytoplasm)
   Genes: FBA1 [G0VJC3_NAUCC]

162. D-fructose 1-phosphate D-glyceraldehyde-3-phosphate-lyase (reversible) (No1)
   D-glyceraldehyde + dihydroxyacetone phosphate + 0.13889 prot_G0VJC3 → D-fructose 1-phosphate  (cytoplasm)
   Genes: FBA1 [G0VJC3_NAUCC]

163. D-fructose 1-phosphate D-glyceraldehyde-3-phosphate-lyase (No1)
   D-fructose 1-phosphate + 4.5687e-05 prot_G0VJC3 → D-glyceraldehyde + dihydroxyacetone phosphate  (cytoplasm)
   Genes: FBA1 [G0VJC3_NAUCC]

164. ribulose 5-phosphate 3-epimerase (reversible) (No1)
   D-xylulose 5-phosphate + 2.1368e-07 prot_G0V7S8 → D-ribulose 5-phosphate  (cytoplasm)
   Genes: RPE1 [G0V7S8_NAUCC]

165. 3,4-dihydroxy-2-butanone-4-phosphate synthase (No1)
   D-ribulose 5-phosphate + 3.9683e-05 prot_G0VK82 → 2-hydroxy-3-oxobutyl phosphate + formate + H+  (cytoplasm)
   Genes: RIB3 [G0VK82_NAUCC]

166. ribulose 5-phosphate 3-epimerase (No1)
   D-ribulose 5-phosphate + 2.1368e-07 prot_G0V7S8 → D-xylulose 5-phosphate  (cytoplasm)
   Genes: RPE1 [G0V7S8_NAUCC]

167. triose-phosphate isomerase (reversible) (No1)
   glyceraldehyde 3-phosphate + 1.6633e-08 prot_G0V834 → dihydroxyacetone phosphate  (cytoplasm)
   Genes: TPI1 [G0V834_NAUCC]

168. phosphopentomutase (reversible), EC 5.4.2.2, 5.4.2.7
   ribose-5-phosphate → alpha-D-ribose 1-phosphate(2-)  (cytoplasm)
   Genes: PGM1 [G0VGL0_NAUCC] or PGM2 [YMR105C] or PRM15 [G0VC24_NAUCC]

169. phosphopentomutase, EC 5.4.2.2, 5.4.2.7
   alpha-D-ribose 1-phosphate(2-) → ribose-5-phosphate  (cytoplasm)
   Genes: PGM1 [G0VGL0_NAUCC] or PGM2 [YMR105C] or PRM15 [G0VC24_NAUCC]

170. ribose-5-phosphate isomerase (reversible), EC 5.3.1.6
   ribose-5-phosphate → D-ribulose 5-phosphate  (cytoplasm)
   Genes: RKI1 [G0VA31_NAUCC]

171. guanosine phosphorylase (reversible) (No1)
   alpha-D-ribose 1-phosphate(2-) + guanine + 1.7581e-06 prot_G0VIQ5 → guanosine + phosphate  (cytoplasm)
   Genes: PNP1 [G0VIQ5_NAUCC]

172. guanosine phosphorylase (No1)
   guanosine + phosphate + 4.7081e-06 prot_G0VIQ5 → alpha-D-ribose 1-phosphate(2-) + guanine  (cytoplasm)
   Genes: PNP1 [G0VIQ5_NAUCC]

173. inosine phosphorylase (reversible) (No1)
   alpha-D-ribose 1-phosphate(2-) + hypoxanthine + 2.1872e-06 prot_G0VIQ5 → inosine + phosphate  (cytoplasm)
   Genes: PNP1 [G0VIQ5_NAUCC]

174. inosine phosphorylase (No1)
   inosine + phosphate + 2.3343e-06 prot_G0VIQ5 → alpha-D-ribose 1-phosphate(2-) + hypoxanthine  (cytoplasm)
   Genes: PNP1 [G0VIQ5_NAUCC]

175. phosphomannomutase (reversible) (No1)
   D-mannose 6-phosphate + 2.775e-05 prot_G0VFF5 → D-mannose 1-phosphate  (cytoplasm)
   Genes: SEC53 [G0VFF5_NAUCC]

176. mannose-1-phosphate guanylyltransferase, EC 2.7.7.13
   D-mannose 1-phosphate + GTP + H+ → diphosphate + GDP-alpha-D-mannose  (cytoplasm)
   Genes: NCAS0J01350 [G0VKS6_NAUCC]

177. phosphomannomutase (No1)
   D-mannose 1-phosphate + 6.3131e-05 prot_G0VFF5 → D-mannose 6-phosphate  (cytoplasm)
   Genes: SEC53 [G0VFF5_NAUCC]

178. phosphoglycerate mutase (reversible) (No2)
   5.2411e-07 prot_G0VGV0 + pmet_r_0893_REV → 3-phosphonato-D-glycerate(3-)  (cytoplasm)
   Genes: GPM1 [G0VGV0_NAUCC]

179. malate dehydrogenase, cytoplasmic (reversible) (No1)
   H+ + NADH + oxaloacetate + 6.101e-08 prot_G0VD84 → (S)-malate + NAD  (cytoplasm)
   Genes: MDH2 [G0VD84_NAUCC]

180. malate dehydrogenase, cytoplasmic (No1)
   (S)-malate + NAD + 1.5432e-05 prot_G0VD84 → H+ + NADH + oxaloacetate  (cytoplasm)
   Genes: MDH2 [G0VD84_NAUCC]

181. aspartate transaminase (No2)
   pmet_r_0216 + 8.6266e-07 prot_G0V6N5 → L-glutamate + oxaloacetate  (cytoplasm)
   Genes: AAT1 [G0V6N5_NAUCC]

182. malate synthase (No1)
   acetyl-CoA + glyoxylate + H2O + 9.992e-06 prot_G0VIA3 → (S)-malate + CoA + H+  (cytoplasm)
   Genes: MLS1 [G0VIA3_NAUCC]

183. cis-aconitate(3-) to isocitrate (reversible), EC 4.2.1.3
   isocitrate → cis-aconitate + H2O  (cytoplasm)
   Genes: ACO1 [YLR304C]

184. cis-aconitate(3-) to isocitrate, EC 4.2.1.3
   cis-aconitate + H2O → isocitrate  (cytoplasm)
   Genes: ACO1 [YLR304C]

185. citrate to cis-aconitate(3-), cytoplasmic (reversible), EC 4.2.1.3
   cis-aconitate + H2O → citrate  (cytoplasm)
   Genes: ACO1 [YLR304C]

186. citrate to cis-aconitate(3-), cytoplasmic, EC 4.2.1.3
   citrate → cis-aconitate + H2O  (cytoplasm)
   Genes: ACO1 [YLR304C]

187. aldehyde dehydrogenase (isobutyl alcohol, NAD) (No1)
   H+ + isobutyraldehyde + NADH + 8.0515e-06 prot_G0V924 → isobutanol + NAD  (cytoplasm)
   Genes: SFA1 [G0V924_NAUCC]

188. tryptophan synthase (indoleglycerol phosphate) (No1)
   1-C-(indol-3-yl)glycerol 3-phosphate + L-serine + 0.012456 prot_G0VDI0 → glyceraldehyde 3-phosphate + H2O + L-tryptophan  (cytoplasm)
   Genes: TRP5 [G0VDI0_NAUCC]

189. homoserine dehydrogenase (NADP) (No1)
   H+ + L-aspartate 4-semialdehyde + NADPH + 1.2302e-05 prot_G0V6U9 → L-homoserine + NADP(+)  (cytoplasm)
   Genes: HOM6 [G0V6U9_NAUCC]

190. ornithine decarboxylase, EC 4.1.1.17
   H+ + ornithine → CO2 + putrescine  (cytoplasm)
   Genes: SPE1 [G0V5T4_NAUCC]

191. IMP dehydrogenase (No1)
   H2O + IMP + NAD + 0.0092593 prot_G0V5V1 → H+ + NADH + xanthosine-5-phosphate  (cytoplasm)

192. imidazoleglycerol-phosphate dehydratase (No1)
   D-erythro-1-(imidazol-4-yl)glycerol 3-phosphate + 0.00010753 prot_G0VBD2 → 3-(imidazol-4-yl)-2-oxopropyl dihydrogen phosphate + H2O  (cytoplasm)
   Genes: HIS3 [G0VBD2_NAUCC]

193. phosphoribosylpyrophosphate amidotransferase (No1)
   H2O + L-glutamine + PRPP + 0.0023148 prot_G0VE34 → 5-phosphoribosylamine + diphosphate + L-glutamate  (cytoplasm)
   Genes: ADE4 [G0VE34_NAUCC]

194. aldehyde dehydrogenase (2-methylbutanol, NAD) (No1)
   2-methylbutanal + H+ + NADH + 8.0515e-06 prot_G0V924 → 2-methylbutanol + NAD  (cytoplasm)
   Genes: SFA1 [G0V924_NAUCC]

195. histidinol-phosphatase, EC 3.1.3.15
   H2O + L-histidinol phosphate → L-histidinol + phosphate  (cytoplasm)
   Genes: HIS2 [G0VA81_NAUCC]

196. histidinol dehydrogenase, EC 1.1.1.23, 3.5.4.19, 3.6.1.31
   H2O + L-histidinol + 2 NAD → 3 H+ + L-histidine + 2 NADH  (cytoplasm)
   Genes: HIS4 [G0VAT9_NAUCC]

197. aldehyde dehydrogenase (isoamyl alcohol, NAD) (No1)
   3-methylbutanal + H+ + NADH + 8.0515e-06 prot_G0V924 → isoamylol + NAD  (cytoplasm)
   Genes: SFA1 [G0V924_NAUCC]

198. acetyl-CoA C-acetyltransferase, EC 2.3.1.9
   2 acetyl-CoA → acetoacetyl-CoA + CoA  (cytoplasm)
   Genes: ERG10 [G0VCN0_NAUCC]

199. acetyl-CoA C-acetyltransferase (reversible), EC 2.3.1.9
   acetoacetyl-CoA + CoA → 2 acetyl-CoA  (cytoplasm)
   Genes: ERG10 [G0VCN0_NAUCC]

200. acetyl-CoA carboxylase, reaction, EC 6.3.4.14
   acetyl-CoA + ATP + bicarbonate → ADP + H+ + malonyl-CoA + phosphate  (cytoplasm)
   Genes: BPL1 [G0V900_NAUCC] and NCAS0D04380 [G0VEM8_NAUCC]

201. hydroxymethylglutaryl CoA synthase (No1)
   acetoacetyl-CoA + acetyl-CoA + H2O + 8.33334e-06 prot_G0VBZ8 → 3-hydroxy-3-methylglutaryl-CoA + CoA + H+  (cytoplasm)
   Genes: ERG13 [G0VBZ8_NAUCC]

202. hydroxymethylglutaryl CoA reductase (No1)
   3-hydroxy-3-methylglutaryl-CoA + 2 H+ + 2 NADPH + 1.15741e-05 prot_G0V6T0 → (R)-mevalonate + CoA + 2 NADP(+)  (cytoplasm)
   Genes: HMG1 [G0V6T0_NAUCC]

203. mevalonate kinase (atp) (No1)
   (R)-mevalonate + ATP + 1.2684e-05 prot_G0VC91 → (R)-5-phosphomevalonic acid + ADP + H+  (cytoplasm)
   Genes: ERG12 [G0VC91_NAUCC]

204. phosphomevalonate kinase (No1)
   (R)-5-phosphomevalonic acid + ATP + 2.7233e-05 prot_G0VC81 → (R)-5-diphosphomevalonic acid + ADP  (cytoplasm)
   Genes: ERG8 [G0VC81_NAUCC]

205. mevalonate pyrophoshate decarboxylase (No1)
   (R)-5-diphosphomevalonic acid + ATP + 5.6689e-05 prot_G0V6L3 → ADP + CO2 + isopentenyl diphosphate + phosphate  (cytoplasm)
   Genes: MVD1 [G0V6L3_NAUCC]

206. dimethylallyltranstransferase, EC 2.5.1.1, 2.5.1.10
   isopentenyl diphosphate + prenyl diphosphate(3-) → diphosphate + geranyl diphosphate  (cytoplasm)
   Genes: ERG20 [G0VAP1_NAUCC]

207. geranyltranstransferase, EC 2.5.1.1, 2.5.1.10
   geranyl diphosphate + isopentenyl diphosphate → farnesyl diphosphate + diphosphate  (cytoplasm)
   Genes: ERG20 [G0VAP1_NAUCC]